# Coro2a
Organism: Rattus norvegicus (translated from human by orthology)
Evidence: text mining, prediction, high-throughput screens or automatic expansion of pathway diagrams; not curated as such by hand
Identifier: A0A0G2QC56

Text-mined or predicted regulation:
Transcription factors without a cited paper, each regulates transcription of Coro2a: A0A8I5ZJF5, Adnp, Cebpd, Hnf4g, Nr2f6, Tfap2a, Zzz3 [ReMap, DoRothEA confidence D]; A0A8I5ZMQ8, Egr1, Esr1, Gata3, Spi1, Tfap2c, Zfp263 [PAZAR, DoRothEA confidence D]; Foxa1 [ARACNe-GTEx, PAZAR, DoRothEA confidence D]; Hnf4a [JASPAR, PAZAR, ReMap, DoRothEA confidence B]; Thap1 [JASPAR, ReMap, DoRothEA confidence C]